Solute transport > carrier-mediated transport > APC superfamily > proton:urea symporter (DUR)
Helianthus annuus, MapMan bin assignment (PLAZA 5.0)

Identifier: 24.2.3.7
Parent bin: Solute transport > carrier-mediated transport > APC superfamily

Genes assigned to this bin (1):
- HanXRQChr13g0411091
